Organism: Sorghum bicolor
Source: MapMan bin assignment (PLAZA 5.0)

Ribosomal arginine N-methyltransferase (1):
LOC8063423

MapMan bin: Protein biosynthesis > ribosome biogenesis > ribosome assembly
Identifier: 17.1.4
Parent bin: Protein biosynthesis > ribosome biogenesis
Child terms with annotated genes: Protein biosynthesis > ribosome biogenesis > ribosome assembly > ribosomal protein arginine N-methyltransferase (PRMT3) (1)
